Organism: Gilliamella apicola. Proteins placed by automatic annotation (unreviewed entries).

Sub-pathway: L-seryl-tRNA(Sec) from L-serine and tRNA(Sec)
Step 1 of 1: serine--tRNA ligase (EC 6.1.1.11). Genes: serS (DKK70_03395, A0A2V4EIG6)
  tRNA(Ser) + L-serine + ATP = L-seryl-tRNA(Ser) + AMP + diphosphate + H(+) [RHEA:12292]
  tRNA(Sec) + L-serine + ATP = L-seryl-tRNA(Sec) + AMP + diphosphate + H(+) [RHEA:42580]

Pathway: selenocysteinyl-tRNA(Sec) biosynthesis (aminoacyl-trna biosynthesis) in Gilliamella apicola.
